AGORA2 Pseudomonas fluorescens F113: Arginine and proline metabolism
Organism: Pseudomonas fluorescens F113
36 reactions and 52 genes.
Reactions are grouped by the subsystem they have in other AGORA2 strains.

- trans-4-hydroxy-L-proline <-> cis-4-Hydroxy-D-proline in the cytoplasm. trans-4-Hydroxy-L-proline 2-epimerase (EC 5.1.1.8), encoded by PSF113_RS49325.
- cis-4-Hydroxy-D-proline + O2 -> 1-Pyrroline-4-hydroxy-2-carboxylate + Hydrogen peroxide + H+ in the cytoplasm. cis-4-Hydroxy-D-proline:oxygen oxidoreductase (deaminating) (EC 1.4.3.3), encoded by PSF113_RS49320.
- 1-Pyrroline-4-hydroxy-2-carboxylate + H2O + H+ <-> 2,5-Dioxopentanoate + Ammonium in the cytoplasm. 1-Pyrroline-4-hydroxy-2-carboxylate aminohydrolase (decyclizing) (EC 3.5.4.22), encoded by PSF113_RS49270.
- 5-Deoxyadenosine + H2O -> 5-deoxyribose + Adenine in the cytoplasm. 5-deoxyadenosine nuclosidase, no gene assigned.
- trans-Aconitate + S-Adenosyl-L-methionine -> E-3-carboxy-2-pentenedioate 6-methyl ester + S-Adenosyl-L-homocysteine in the cytoplasm. Trans-aconitate methyltransferase (EC 2.1.1.144), encoded by PSF113_RS39630.
- N(2)-acetyl-L-ornithine + 2-Oxoglutarate <-> 2-acetamido-5-oxopentanoate + L-glutamate in the cytoplasm. acetylornithine transaminase (EC 2.6.1.11), encoded by 1114970.3.3210_7.peg or 1114970.3.5434_7.peg.
- ATP + L-glutamate -> ADP + L-Glutamate 5-phosphate in the cytoplasm. glutamate 5-kinase (EC 2.7.2.11), encoded by 1114970.3.5148.peg.
- L-Glutamate 5-phosphate + H+ + NADPH <-> L-Glutamate 5-semialdehyde + NADP+ + phosphate in the cytoplasm. Glutamate-5-semialdehyde dehydrogenase, reversible (EC 1.2.1.41), encoded by 1114970.3.5274.peg.
- N(2)-acetyl-L-ornithine + L-glutamate <-> N-acetyl-L-glutamate(2-) + Ornithine in the cytoplasm. ornithine transacetylase (EC 2.3.1.35), encoded by 1114970.3.2280_17.peg or 1114970.3.2964_17.peg or 1114970.3.3897_17.peg or 1114970.3.5769_17.peg.
- N-acetyl-L-glutamate(2-) + ATP -> N-acetyl-L-gamma-glutamyl phosphate(3-) + ADP in the cytoplasm. acetylglutamate kinase (EC 2.7.2.8), encoded by 1114970.3.4724_19_1.peg.
- Ornithine -> Ammonium + L-proline in the cytoplasm. ornithine cyclodeaminase (EC 4.3.1.12), encoded by 1114970.3.4841.peg or 1114970.3.4918.peg.
- NADP+ + L-proline <-> 1-Pyrroline-5-carboxylate + 2 H+ + NADPH in the cytoplasm. L-ProlineNADP+ 5-oxidoreductase (EC 1.5.1.2), encoded by PSF113_RS58530 or PSF113_RS41030.
- NAD+ + L-proline -> 1-Pyrroline-5-carboxylate + 2 H+ + NADH in the cytoplasm. L-ProlineNAD+ 5-Oxidoreductase (EC 1.5.1.2, 1.5.99.8), encoded by PSF113_RS41030 or PSF113_RS58530.
- FAD + L-proline -> 1-Pyrroline-5-carboxylate + FADH2 + H+ in the cytoplasm. Proline Dehydrogenase (EC 1.5.-.-, 1.5.99.8), encoded by PSF113_RS32795.
- S-Adenosyl-L-methionine + H+ -> S-Adenosylmethioninamine + CO2 in the cytoplasm. Adenosylmethionine Decarboxylase (EC 4.1.1.50), no gene assigned.
- Allophanate + H2O + 3 H+ -> 2 CO2 + 2 Ammonium in the cytoplasm. allophanate hydrolase (EC 3.5.1.54), encoded by PSF113_RS37370 or (PSF113_RS56345 and PSF113_RS56345).
- 4-Guanidinobutanamide + H2O -> 4-Guanidinobutanoate + Ammonium in the cytoplasm. amidase (EC 3.5.1.4), encoded by PSF113_RS40750 or PSF113_RS35550 or PSF113_RS57725.
- H2O + 2-Phenylacetamide -> Ammonium + phenylacetate in the cytoplasm. amidase (EC 3.5.1.4), encoded by PSF113_RS40750 or PSF113_RS57725 or PSF113_RS35550.
- Acetamide + H2O -> Acetate + Ammonium in the cytoplasm. amidase (EC 3.5.1.4), encoded by PSF113_RS40750 or PSF113_RS35550 or PSF113_RS57725.
- Acrylamide + H2O -> acrylate + Ammonium in the cytoplasm. amidase (EC 3.5.1.4), encoded by PSF113_RS35550 or PSF113_RS57725 or PSF113_RS40750.
- L-arginine + H2O -> L-citrulline + Ammonium in the cytoplasm. Arginine deiminase (EC 3.5.3.6), encoded by PSF113_RS36750.
- L-arginine + H+ -> agmatinium(2+) + CO2 in the cytoplasm. arginine decarboxylase (EC 4.1.1.19), encoded by PSF113_RS33660.
- agmatinium(2+) + H2O -> N-Carbamoylputrescine + Ammonium in the cytoplasm. Agmantine deiminase (EC 3.5.3.12), encoded by PSF113_RS31820.
- L-arginine + Succinyl-CoA -> CoA + H+ + N2-Succinyl-L-arginine in the cytoplasm. Arginine succinyltransferase (EC 2.3.1.109), encoded by PSF113_RS50055 or PSF113_RS53215.
- 2 H2O + 2 H+ + N2-Succinyl-L-arginine -> CO2 + 2 Ammonium + N2-Succinyl-L-ornithine in the cytoplasm. Succinylarginine dihydrolase (EC 2.6.1.69), encoded by PSF113_RS53205.
- 2-Oxoglutarate + N2-Succinyl-L-ornithine -> L-glutamate + N2-Succinyl-L-glutamate 5-semialdehyde in the cytoplasm. Succinylornithine transaminase (EC 2.6.1.81), encoded by PSF113_RS53225 or PSF113_RS44265.
- H2O + NAD+ + N2-Succinyl-L-glutamate 5-semialdehyde -> 2 H+ + NADH + N2-Succinyl-L-glutamate in the cytoplasm. Succinylglutamic semialdehyde dehydrogenase (EC 1.2.1.71), encoded by PSF113_RS53210.
- H2O + N2-Succinyl-L-glutamate -> L-glutamate + Succinate in the cytoplasm. Succinylglutamate desuccinylase (EC 3.5.1.96), encoded by PSF113_RS53195.
- ATP + CO2 + Ammonium <-> ADP + Carbamoyl phosphate + 2 H+ in the cytoplasm. Carbamate kinase (EC 2.7.2.2), encoded by PSF113_RS36740.
- 2-Oxoglutarate + erythro-4-hydroxy-L-glutamate(1-) -> 4-hydroxy-2-oxoglutarate(2-) + L-glutamate in the cytoplasm. L-Erythro-4-Hydroxyglutamate:2-Oxoglutarate Aminotransferase (EC 2.6.1.1), encoded by PSF113_RS51735 or PSF113_RS60030 or PSF113_RS49340 or PSF113_RS51775 or PSF113_RS42180 or PSF113_RS52400 or PSF113_RS38070 or PSF113_RS55055.
- 4-hydroxy-2-oxoglutarate(2-) <-> glyoxylate + Pyruvate in the cytoplasm. 2-dehydro-3-deoxy-phosphogluconate aldolase (EC 4.1.2.14), encoded by PSF113_RS36870 and PSF113_RS36870.
- 5-Methylthioadenosine + H2O -> 5-Methylthio-D-ribose + Adenine in the cytoplasm. methylthioadenosine nucleosidase (EC 3.2.2.16), no gene assigned.
- 5-Methylthio-5-deoxy-D-ribose 1-phosphate <-> 5-Methylthio-5-deoxy-D-ribulose 1-phosphate in the cytoplasm. 5-Methylthioribose-1-Phosphate Isomerase (EC 5.3.1.23), encoded by PSF113_RS38610.
- trans-4-hydroxy-L-proline + FAD <-> L-1-Pyrroline-3-hydroxy-5-carboxylate + FADH2 + H+ in the cytoplasm. Proline dehydrogenase (trans-4-Hydroxy-L-proline) (EC 1.5.99.8), encoded by PSF113_RS32795.
- 2-Oxoglutarate + Putrescine -> 4-Aminobutanal + L-glutamate in the cytoplasm. Putrescine Transaminase (EC 2.6.1.29), encoded by PSF113_RS43605.
- H2O + 2 H+ + Urea -> CO2 + 2 Ammonium in the cytoplasm. urease (EC 3.5.1.5), encoded by (PSF113_RS33425 and PSF113_RS33440 and PSF113_RS33420) or (PSF113_RS33340 and PSF113_RS33350 and PSF113_RS33345 and PSF113_RS33445).